Organism: Achromobacter agilis. Proteins placed by automatic annotation (unreviewed entries).

Sub-pathway: XMP from IMP
Step 1 of 1: IMP dehydrogenase (EC 1.1.1.205). Genes: guaB (AGI3411_03162, A0A446CI04)
  IMP + NAD(+) + H2O = XMP + NADH + H(+) [RHEA:11708]

Pathway: XMP biosynthesis via de novo pathway (purine metabolism) in Achromobacter agilis.
